N-glycan degradation in Coniophora puteana RWD-64-598 SS2

Class: Glycan metabolism. Proteins placed by automatic annotation (unreviewed entries).

Other members. Genes: CONPUDRAFT_168513 (A0A5M3MCT2), CONPUDRAFT_136465 (A0A5M3MWG6), CONPUDRAFT_164427 (A0A5M3MWK2)
